Glycine biosynthesis in Methyloligella halotolerans

Class: Amino-acid biosynthesis. Proteins placed by automatic annotation (unreviewed entries).

Sub-pathway: glycine from L-serine
Step 1 of 1: glycine hydroxymethyltransferase (EC 2.1.2.1). Genes: glyA (A7A08_00408, A0A1E2S2L0)
  (6R)-5,10-methylene-5,6,7,8-tetrahydrofolate + glycine + H2O = (6S)-5,6,7,8-tetrahydrofolate + L-serine [RHEA:15481]
